UDP-N-acetyl-alpha-D-glucosamine biosynthesis in Eubacterium aggregans

Class: Nucleotide-sugar biosynthesis. Proteins placed by automatic annotation (unreviewed entries).

Sub-pathway: UDP-N-acetyl-alpha-D-glucosamine from N-acetyl-alpha-D-glucosamine 1-phosphate
Step 1 of 1: UDP-N-acetylglucosamine diphosphorylase (EC 2.7.7.23); glucosamine-1-phosphate N-acetyltransferase (EC 2.3.1.157). Genes: glmU (SAMN04515656_12128, A0A1H4D7D3)
  N-acetyl-alpha-D-glucosamine 1-phosphate + UTP + H(+) = UDP-N-acetyl-alpha-D-glucosamine + diphosphate [RHEA:13509]
  alpha-D-glucosamine 1-phosphate + acetyl-CoA = N-acetyl-alpha-D-glucosamine 1-phosphate + CoA + H(+) [RHEA:13725]
